Triacylglycerol degradation in Pygocentrus nattereri

Class: Glycerolipid metabolism. Proteins placed by automatic annotation (unreviewed entries).

Member: triacylglycerol lipase (EC 3.1.1.3); hormone-sensitive lipase (EC 3.1.1.79). Genes: ENSPNAG00000008761.2 (A0A3B4DIN0)
  a triacylglycerol + H2O = a diacylglycerol + a fatty acid + H(+) [RHEA:12044]
  1-(9Z-octadecenoyl)-glycerol + H2O = glycerol + (9Z)-octadecenoate + H(+) [RHEA:38487]
  1,2,3-tri-(9Z-octadecenoyl)-glycerol + H2O = di-(9Z)-octadecenoylglycerol + (9Z)-octadecenoate + H(+) [RHEA:38575]
  2-(9Z-octadecenoyl)-glycerol + H2O = glycerol + (9Z)-octadecenoate + H(+) [RHEA:38491]
  1,2-di-(9Z-octadecenoyl)-glycerol + (9Z)-octadecenoate + H(+) = 1,2,3-tri-(9Z-octadecenoyl)-glycerol + H2O [RHEA:38379]
  2-(5Z,8Z,11Z,14Z-eicosatetraenoyl)-glycerol + H2O = glycerol + (5Z,8Z,11Z,14Z)-eicosatetraenoate + H(+) [RHEA:26132]
  2,3-di-(9Z)-octadecenoyl-sn-glycerol + H2O = 2-(9Z-octadecenoyl)-glycerol + (9Z)-octadecenoate + H(+) [RHEA:38383]
  1,2-di-(9Z-octadecenoyl)-glycerol + H2O = 2-(9Z-octadecenoyl)-glycerol + (9Z)-octadecenoate + H(+) [RHEA:38659]
  1,3-di-(9Z-octadecenoyl)-glycerol + H2O = 1-(9Z-octadecenoyl)-glycerol + (9Z)-octadecenoate + H(+) [RHEA:39939]
  1,2-di-(9Z-octadecenoyl)-glycerol + H2O = (9Z-octadecenoyl)-glycerol + (9Z)-octadecenoate + H(+) [RHEA:38455]
  a diacylglycerol + H2O = a monoacylglycerol + a fatty acid + H(+) [RHEA:32731]
  all-trans-retinyl hexadecanoate + H2O = all-trans-retinol + hexadecanoate + H(+) [RHEA:13933]
  1,2-di-(9Z-octadecenoyl)-sn-glycerol + H2O = (9Z-octadecenoyl)-glycerol + (9Z)-octadecenoate + H(+) [RHEA:39935]
  1-O-hexadecyl-2-acetyl-sn-glycerol + H2O = 1-O-hexadecyl-sn-glycerol + acetate + H(+) [RHEA:38563]
  cholesteryl (9Z-octadecenoate) + H2O = cholesterol + (9Z)-octadecenoate + H(+) [RHEA:33875]
  a monoacylglycerol + H2O = glycerol + a fatty acid + H(+) [RHEA:15245]
